Organism: Photinus pyralis. Proteins placed by automatic annotation (unreviewed entries).

Sub-pathway: hypotaurine from L-cysteine
Step 1 of 2: cysteine dioxygenase (EC 1.13.11.20). Genes: PPYR_02584 (A0A1Y1KVZ4)
  L-cysteine + O2 = 3-sulfino-L-alanine + H(+) [RHEA:20441]

Pathway: taurine biosynthesis (organosulfur biosynthesis) in Photinus pyralis.
